Organism: Anaerorhabdus furcosa. Proteins placed by automatic annotation (unreviewed entries).

Sub-pathway: adenosylcobalamin from cob(II)yrinate a,c-diamide
Step 2 of 7: corrinoid adenosyltransferase (EC 2.5.1.17). Genes: SAMN02745191_0375 (A0A1T4K7X2)
  2 cob(II)alamin + reduced [electron-transfer flavoprotein] + 2 ATP = 2 adenosylcob(III)alamin + 2 triphosphate + oxidized [electron-transfer flavoprotein] + 3 H(+) [RHEA:28671]
  2 cob(II)yrinate a,c diamide + reduced [electron-transfer flavoprotein] + 2 ATP = 2 adenosylcob(III)yrinate a,c-diamide + 2 triphosphate + oxidized [electron-transfer flavoprotein] + 3 H(+) [RHEA:11528]

Pathway: adenosylcobalamin biosynthesis (cofactor biosynthesis) in Anaerorhabdus furcosa.
